Organism: Kalanchoe marnieriana
Source: PlantRegMap (part 1 of 2)
Method: promoter scan with the factor's binding motif, no further support

Genes with the motif in their promoter (3567):
Kalax.0001s0002, Kalax.0001s0030, Kalax.0001s0038, Kalax.0001s0039, Kalax.0001s0045, Kalax.0001s0049, Kalax.0001s0053, Kalax.0001s0082, Kalax.0001s0087, Kalax.0001s0092, Kalax.0001s0096, Kalax.0001s0097, Kalax.0001s0126, Kalax.0001s0132, Kalax.0001s0149, Kalax.0001s0162, Kalax.0001s0167, Kalax.0001s0168, Kalax.0001s0169, Kalax.0001s0229, Kalax.0001s0248, Kalax.0001s0268, Kalax.0001s0278, Kalax.0002s0014, Kalax.0002s0021,
Kalax.0002s0034, Kalax.0002s0035, Kalax.0002s0060, Kalax.0002s0103, Kalax.0002s0118, Kalax.0002s0119, Kalax.0002s0123, Kalax.0002s0127, Kalax.0002s0133, Kalax.0002s0134, Kalax.0002s0135, Kalax.0002s0161, Kalax.0002s0162, Kalax.0002s0264, Kalax.0002s0267, Kalax.0002s0268, Kalax.0002s0284, Kalax.0002s0286, Kalax.0002s0292, Kalax.0002s0306, Kalax.0002s0314, Kalax.0002s0315, Kalax.0003s0002, Kalax.0003s0003, Kalax.0003s0006,
Kalax.0003s0007, Kalax.0003s0008, Kalax.0003s0040, Kalax.0003s0041, Kalax.0003s0130, Kalax.0003s0137, Kalax.0003s0166, Kalax.0003s0177, Kalax.0003s0195, Kalax.0003s0196, Kalax.0003s0198, Kalax.0003s0220, Kalax.0003s0229, Kalax.0003s0234, Kalax.0003s0235, Kalax.0003s0241, Kalax.0003s0243, Kalax.0003s0266, Kalax.0003s0268, Kalax.0003s0274, Kalax.0003s0285, Kalax.0003s0288, Kalax.0004s0031, Kalax.0004s0040, Kalax.0004s0048,
Kalax.0004s0059, Kalax.0004s0077, Kalax.0004s0108, Kalax.0004s0145, Kalax.0004s0150, Kalax.0004s0189, Kalax.0004s0190, Kalax.0004s0213, Kalax.0004s0216, Kalax.0004s0225, Kalax.0004s0238, Kalax.0004s0241, Kalax.0004s0243, Kalax.0004s0276, Kalax.0004s0284, Kalax.0004s0289, Kalax.0004s0297, Kalax.0004s0301, Kalax.0004s0325, Kalax.0005s0007, Kalax.0005s0012, Kalax.0005s0048, Kalax.0005s0062, Kalax.0005s0071, Kalax.0005s0130,
Kalax.0005s0143, Kalax.0005s0150, Kalax.0005s0152, Kalax.0005s0185, Kalax.0005s0202, Kalax.0005s0203, Kalax.0005s0219, Kalax.0005s0222, Kalax.0005s0231, Kalax.0005s0243, Kalax.0005s0247, Kalax.0005s0250, Kalax.0005s0256, Kalax.0005s0258, Kalax.0005s0263, Kalax.0005s0280, Kalax.0005s0285, Kalax.0005s0291, Kalax.0005s0297, Kalax.0006s0026, Kalax.0006s0027, Kalax.0006s0051, Kalax.0006s0083, Kalax.0006s0108, Kalax.0006s0109,
Kalax.0006s0116, Kalax.0006s0140, Kalax.0006s0141, Kalax.0006s0149, Kalax.0006s0150, Kalax.0006s0153, Kalax.0006s0156, Kalax.0006s0160, Kalax.0006s0177, Kalax.0006s0184, Kalax.0006s0221, Kalax.0006s0223, Kalax.0006s0229, Kalax.0006s0236, Kalax.0006s0256, Kalax.0006s0269, Kalax.0006s0278, Kalax.0007s0030, Kalax.0007s0034, Kalax.0007s0038, Kalax.0007s0043, Kalax.0007s0067, Kalax.0007s0092, Kalax.0007s0096, Kalax.0007s0134,
Kalax.0007s0135, Kalax.0007s0146, Kalax.0007s0147, Kalax.0007s0157, Kalax.0007s0159, Kalax.0007s0167, Kalax.0007s0220, Kalax.0008s0001, Kalax.0008s0031, Kalax.0008s0040, Kalax.0008s0078, Kalax.0008s0107, Kalax.0008s0108, Kalax.0008s0124, Kalax.0008s0159, Kalax.0008s0193, Kalax.0008s0197, Kalax.0008s0198, Kalax.0008s0203, Kalax.0009s0005, Kalax.0009s0010, Kalax.0009s0012, Kalax.0009s0030, Kalax.0009s0053, Kalax.0009s0063,
Kalax.0009s0076, Kalax.0009s0091, Kalax.0009s0093, Kalax.0009s0107, Kalax.0009s0144, Kalax.0009s0145, Kalax.0009s0148, Kalax.0009s0192, Kalax.0009s0242, Kalax.0009s0248, Kalax.0009s0261, Kalax.0010s0006, Kalax.0010s0039, Kalax.0010s0092, Kalax.0010s0093, Kalax.0010s0105, Kalax.0010s0113, Kalax.0010s0116, Kalax.0010s0140, Kalax.0010s0143, Kalax.0010s0147, Kalax.0010s0157, Kalax.0010s0212, Kalax.0010s0233, Kalax.0010s0237,
Kalax.0010s0261, Kalax.0010s0272, Kalax.0011s0015, Kalax.0011s0021, Kalax.0011s0028, Kalax.0011s0030, Kalax.0011s0035, Kalax.0011s0036, Kalax.0011s0039, Kalax.0011s0042, Kalax.0011s0062, Kalax.0011s0066, Kalax.0011s0076, Kalax.0011s0117, Kalax.0011s0133, Kalax.0011s0158, Kalax.0011s0159, Kalax.0011s0171, Kalax.0011s0172, Kalax.0011s0181, Kalax.0011s0188, Kalax.0011s0193, Kalax.0011s0199, Kalax.0011s0213, Kalax.0012s0008,
Kalax.0012s0010, Kalax.0012s0046, Kalax.0012s0066, Kalax.0012s0081, Kalax.0012s0085, Kalax.0012s0110, Kalax.0012s0115, Kalax.0012s0123, Kalax.0012s0144, Kalax.0012s0164, Kalax.0012s0180, Kalax.0012s0183, Kalax.0012s0185, Kalax.0012s0194, Kalax.0012s0202, Kalax.0012s0203, Kalax.0012s0206, Kalax.0012s0243, Kalax.0012s0247, Kalax.0012s0264, Kalax.0013s0002, Kalax.0013s0033, Kalax.0013s0034, Kalax.0013s0071, Kalax.0013s0092,
Kalax.0013s0111, Kalax.0013s0112, Kalax.0013s0127, Kalax.0013s0144, Kalax.0013s0152, Kalax.0013s0177, Kalax.0013s0179, Kalax.0013s0180, Kalax.0013s0186, Kalax.0013s0188, Kalax.0013s0204, Kalax.0013s0205, Kalax.0013s0206, Kalax.0014s0002, Kalax.0014s0003, Kalax.0014s0007, Kalax.0014s0009, Kalax.0014s0010, Kalax.0014s0015, Kalax.0014s0030, Kalax.0014s0035, Kalax.0014s0052, Kalax.0014s0100, Kalax.0014s0103, Kalax.0014s0143,
Kalax.0014s0149, Kalax.0014s0156, Kalax.0014s0179, Kalax.0015s0009, Kalax.0015s0016, Kalax.0015s0029, Kalax.0015s0076, Kalax.0015s0110, Kalax.0015s0122, Kalax.0015s0139, Kalax.0015s0156, Kalax.0015s0179, Kalax.0015s0195, Kalax.0015s0204, Kalax.0016s0002, Kalax.0016s0021, Kalax.0016s0023, Kalax.0016s0060, Kalax.0016s0086, Kalax.0016s0091, Kalax.0016s0102, Kalax.0016s0114, Kalax.0016s0123, Kalax.0016s0158, Kalax.0016s0216,
Kalax.0016s0218, Kalax.0016s0225, Kalax.0016s0237, Kalax.0017s0001, Kalax.0017s0022, Kalax.0017s0043, Kalax.0017s0082, Kalax.0017s0083, Kalax.0017s0114, Kalax.0017s0115, Kalax.0017s0158, Kalax.0017s0192, Kalax.0018s0004, Kalax.0018s0019, Kalax.0018s0024, Kalax.0018s0036, Kalax.0018s0047, Kalax.0018s0061, Kalax.0018s0085, Kalax.0018s0092, Kalax.0018s0093, Kalax.0018s0106, Kalax.0018s0116, Kalax.0018s0133, Kalax.0018s0134,
Kalax.0018s0143, Kalax.0018s0147, Kalax.0018s0163, Kalax.0018s0183, Kalax.0018s0192, Kalax.0018s0193, Kalax.0019s0035, Kalax.0019s0050, Kalax.0019s0051, Kalax.0019s0060, Kalax.0019s0086, Kalax.0019s0120, Kalax.0019s0141, Kalax.0019s0160, Kalax.0019s0167, Kalax.0019s0169, Kalax.0020s0014, Kalax.0020s0045, Kalax.0020s0091, Kalax.0020s0093, Kalax.0020s0098, Kalax.0020s0111, Kalax.0020s0120, Kalax.0020s0134, Kalax.0020s0146,
Kalax.0020s0151, Kalax.0020s0187, Kalax.0020s0198, Kalax.0020s0213, Kalax.0021s0010, Kalax.0021s0032, Kalax.0021s0042, Kalax.0021s0068, Kalax.0021s0092, Kalax.0021s0101, Kalax.0021s0115, Kalax.0021s0124, Kalax.0022s0006, Kalax.0022s0033, Kalax.0022s0064, Kalax.0022s0080, Kalax.0022s0081, Kalax.0022s0093, Kalax.0022s0127, Kalax.0022s0130, Kalax.0022s0134, Kalax.0022s0150, Kalax.0022s0160, Kalax.0022s0177, Kalax.0022s0179,
Kalax.0022s0193, Kalax.0022s0199, Kalax.0022s0209, Kalax.0023s0041, Kalax.0023s0061, Kalax.0023s0065, Kalax.0023s0070, Kalax.0023s0072, Kalax.0023s0093, Kalax.0023s0122, Kalax.0024s0026, Kalax.0024s0027, Kalax.0024s0053, Kalax.0024s0054, Kalax.0024s0061, Kalax.0024s0081, Kalax.0024s0098, Kalax.0024s0133, Kalax.0024s0142, Kalax.0024s0164, Kalax.0024s0174, Kalax.0024s0179, Kalax.0025s0014, Kalax.0025s0015, Kalax.0025s0020,
Kalax.0025s0037, Kalax.0025s0043, Kalax.0025s0045, Kalax.0025s0093, Kalax.0025s0122, Kalax.0025s0129, Kalax.0025s0134, Kalax.0026s0022, Kalax.0026s0028, Kalax.0026s0088, Kalax.0026s0152, Kalax.0026s0157, Kalax.0026s0185, Kalax.0026s0186, Kalax.0026s0189, Kalax.0026s0190, Kalax.0026s0191, Kalax.0027s0001, Kalax.0027s0002, Kalax.0027s0017, Kalax.0027s0026, Kalax.0027s0049, Kalax.0027s0054, Kalax.0027s0055, Kalax.0027s0087,
Kalax.0027s0096, Kalax.0027s0100, Kalax.0027s0119, Kalax.0027s0122, Kalax.0027s0143, Kalax.0027s0154, Kalax.0027s0160, Kalax.0027s0166, Kalax.0028s0007, Kalax.0028s0046, Kalax.0028s0048, Kalax.0028s0051, Kalax.0028s0058, Kalax.0028s0087, Kalax.0028s0089, Kalax.0028s0105, Kalax.0028s0121, Kalax.0028s0141, Kalax.0028s0157, Kalax.0028s0161, Kalax.0028s0162, Kalax.0028s0173, Kalax.0028s0190, Kalax.0028s0202, Kalax.0029s0012,
Kalax.0029s0016, Kalax.0029s0032, Kalax.0029s0049, Kalax.0029s0054, Kalax.0029s0067, Kalax.0029s0073, Kalax.0029s0075, Kalax.0029s0076, Kalax.0029s0090, Kalax.0029s0096, Kalax.0029s0102, Kalax.0029s0103, Kalax.0029s0114, Kalax.0029s0119, Kalax.0029s0164, Kalax.0030s0011, Kalax.0030s0018, Kalax.0030s0029, Kalax.0030s0045, Kalax.0030s0068, Kalax.0030s0070, Kalax.0030s0072, Kalax.0030s0079, Kalax.0030s0102, Kalax.0030s0104,
Kalax.0030s0105, Kalax.0030s0106, Kalax.0030s0121, Kalax.0030s0125, Kalax.0030s0126, Kalax.0030s0127, Kalax.0030s0132, Kalax.0030s0145, Kalax.0030s0147, Kalax.0030s0148, Kalax.0030s0149, Kalax.0031s0004, Kalax.0031s0009, Kalax.0031s0010, Kalax.0031s0047, Kalax.0031s0063, Kalax.0031s0071, Kalax.0031s0074, Kalax.0031s0105, Kalax.0031s0117, Kalax.0031s0119, Kalax.0031s0125, Kalax.0031s0129, Kalax.0031s0137, Kalax.0032s0025,
Kalax.0032s0036, Kalax.0032s0048, Kalax.0032s0059, Kalax.0032s0062, Kalax.0032s0080, Kalax.0032s0095, Kalax.0032s0108, Kalax.0032s0114, Kalax.0032s0115, Kalax.0032s0116, Kalax.0032s0130, Kalax.0032s0143, Kalax.0032s0151, Kalax.0032s0152, Kalax.0032s0155, Kalax.0032s0160, Kalax.0033s0023, Kalax.0033s0067, Kalax.0033s0079, Kalax.0033s0090, Kalax.0033s0104, Kalax.0033s0115, Kalax.0033s0119, Kalax.0033s0135, Kalax.0034s0005,
Kalax.0034s0013, Kalax.0034s0030, Kalax.0034s0034, Kalax.0034s0060, Kalax.0034s0063, Kalax.0034s0089, Kalax.0034s0093, Kalax.0034s0098, Kalax.0034s0099, Kalax.0034s0110, Kalax.0034s0114, Kalax.0034s0136, Kalax.0034s0142, Kalax.0034s0143, Kalax.0034s0150, Kalax.0034s0152, Kalax.0034s0157, Kalax.0034s0158, Kalax.0034s0174, Kalax.0034s0194, Kalax.0035s0033, Kalax.0035s0036, Kalax.0035s0041, Kalax.0035s0043, Kalax.0035s0048,
Kalax.0035s0079, Kalax.0035s0085, Kalax.0035s0091, Kalax.0035s0114, Kalax.0035s0118, Kalax.0035s0137, Kalax.0036s0004, Kalax.0036s0047, Kalax.0036s0062, Kalax.0036s0067, Kalax.0036s0084, Kalax.0036s0086, Kalax.0036s0103, Kalax.0036s0113, Kalax.0036s0136, Kalax.0037s0011, Kalax.0037s0016, Kalax.0037s0022, Kalax.0037s0035, Kalax.0037s0056, Kalax.0037s0060, Kalax.0037s0069, Kalax.0037s0074, Kalax.0037s0117, Kalax.0037s0148,
Kalax.0038s0008, Kalax.0038s0012, Kalax.0038s0013, Kalax.0038s0037, Kalax.0038s0038, Kalax.0038s0049, Kalax.0038s0067, Kalax.0038s0086, Kalax.0038s0100, Kalax.0038s0119, Kalax.0038s0120, Kalax.0038s0124, Kalax.0038s0138, Kalax.0038s0139, Kalax.0038s0140, Kalax.0038s0172, Kalax.0039s0040, Kalax.0039s0041, Kalax.0039s0042, Kalax.0039s0047, Kalax.0039s0048, Kalax.0039s0051, Kalax.0039s0072, Kalax.0039s0077, Kalax.0039s0078,
Kalax.0039s0087, Kalax.0039s0091, Kalax.0039s0095, Kalax.0039s0111, Kalax.0039s0121, Kalax.0039s0159, Kalax.0040s0002, Kalax.0040s0003, Kalax.0040s0054, Kalax.0040s0076, Kalax.0040s0078, Kalax.0040s0097, Kalax.0040s0111, Kalax.0040s0114, Kalax.0040s0124, Kalax.0041s0019, Kalax.0041s0045, Kalax.0041s0056, Kalax.0041s0063, Kalax.0041s0071, Kalax.0041s0072, Kalax.0041s0088, Kalax.0041s0099, Kalax.0041s0102, Kalax.0041s0108,
Kalax.0041s0131, Kalax.0041s0132, Kalax.0041s0133, Kalax.0042s0007, Kalax.0042s0054, Kalax.0042s0060, Kalax.0042s0064, Kalax.0042s0077, Kalax.0042s0081, Kalax.0042s0100, Kalax.0042s0106, Kalax.0042s0107, Kalax.0042s0110, Kalax.0042s0116, Kalax.0042s0147, Kalax.0042s0154, Kalax.0043s0002, Kalax.0043s0003, Kalax.0043s0012, Kalax.0043s0020, Kalax.0043s0024, Kalax.0043s0049, Kalax.0043s0051, Kalax.0043s0068, Kalax.0043s0087,
Kalax.0043s0135, Kalax.0044s0022, Kalax.0044s0075, Kalax.0044s0082, Kalax.0044s0084, Kalax.0044s0101, Kalax.0044s0111, Kalax.0044s0116, Kalax.0045s0019, Kalax.0045s0028, Kalax.0045s0047, Kalax.0045s0049, Kalax.0045s0054, Kalax.0045s0055, Kalax.0045s0063, Kalax.0045s0072, Kalax.0045s0101, Kalax.0045s0115, Kalax.0045s0117, Kalax.0045s0143, Kalax.0045s0148, Kalax.0046s0004, Kalax.0046s0010, Kalax.0046s0023, Kalax.0046s0037,
Kalax.0046s0038, Kalax.0046s0039, Kalax.0046s0086, Kalax.0046s0087, Kalax.0047s0036, Kalax.0047s0045, Kalax.0047s0053, Kalax.0047s0054, Kalax.0047s0056, Kalax.0047s0066, Kalax.0047s0085, Kalax.0047s0092, Kalax.0047s0097, Kalax.0048s0015, Kalax.0048s0017, Kalax.0048s0019, Kalax.0048s0031, Kalax.0048s0035, Kalax.0048s0053, Kalax.0048s0069, Kalax.0048s0083, Kalax.0049s0015, Kalax.0049s0026, Kalax.0049s0035, Kalax.0049s0082,
Kalax.0049s0085, Kalax.0049s0086, Kalax.0049s0088, Kalax.0049s0095, Kalax.0049s0101, Kalax.0049s0140, Kalax.0049s0150, Kalax.0050s0027, Kalax.0050s0078, Kalax.0050s0087, Kalax.0050s0111, Kalax.0050s0116, Kalax.0051s0011, Kalax.0051s0032, Kalax.0051s0046, Kalax.0051s0047, Kalax.0051s0065, Kalax.0051s0089, Kalax.0051s0090, Kalax.0051s0093, Kalax.0051s0106, Kalax.0051s0118, Kalax.0052s0001, Kalax.0052s0019, Kalax.0052s0022,
Kalax.0052s0023, Kalax.0052s0034, Kalax.0052s0057, Kalax.0052s0058, Kalax.0052s0066, Kalax.0052s0126, Kalax.0053s0008, Kalax.0053s0024, Kalax.0053s0030, Kalax.0053s0031, Kalax.0053s0043, Kalax.0053s0052, Kalax.0053s0077, Kalax.0053s0083, Kalax.0053s0093, Kalax.0053s0097, Kalax.0053s0133, Kalax.0053s0144, Kalax.0054s0029, Kalax.0054s0030, Kalax.0054s0045, Kalax.0054s0046, Kalax.0054s0063, Kalax.0054s0074, Kalax.0054s0077,
Kalax.0054s0085, Kalax.0054s0086, Kalax.0054s0092, Kalax.0054s0115, Kalax.0054s0118, Kalax.0054s0122, Kalax.0055s0013, Kalax.0055s0018, Kalax.0055s0021, Kalax.0055s0022, Kalax.0055s0037, Kalax.0055s0055, Kalax.0055s0064, Kalax.0055s0074, Kalax.0055s0090, Kalax.0055s0140, Kalax.0056s0004, Kalax.0056s0039, Kalax.0056s0040, Kalax.0056s0056, Kalax.0056s0068, Kalax.0056s0080, Kalax.0056s0081, Kalax.0056s0083, Kalax.0056s0084,
Kalax.0056s0114, Kalax.0056s0118, Kalax.0056s0138, Kalax.0057s0017, Kalax.0057s0036, Kalax.0057s0037, Kalax.0057s0044, Kalax.0057s0067, Kalax.0057s0080, Kalax.0057s0087, Kalax.0057s0138, Kalax.0057s0142, Kalax.0057s0157, Kalax.0058s0031, Kalax.0058s0034, Kalax.0058s0040, Kalax.0058s0063, Kalax.0058s0066, Kalax.0058s0088, Kalax.0058s0092, Kalax.0058s0093, Kalax.0058s0112, Kalax.0059s0001, Kalax.0059s0078, Kalax.0059s0082,
Kalax.0060s0011, Kalax.0060s0013, Kalax.0060s0037, Kalax.0060s0048, Kalax.0060s0052, Kalax.0060s0109, Kalax.0060s0141, Kalax.0060s0146, Kalax.0060s0147, Kalax.0061s0005, Kalax.0061s0041, Kalax.0061s0048, Kalax.0061s0061, Kalax.0061s0065, Kalax.0061s0067, Kalax.0061s0071, Kalax.0061s0084, Kalax.0061s0095, Kalax.0061s0099, Kalax.0061s0129, Kalax.0061s0139, Kalax.0061s0140, Kalax.0061s0148, Kalax.0061s0151, Kalax.0062s0025,
Kalax.0062s0058, Kalax.0062s0083, Kalax.0062s0103, Kalax.0063s0009, Kalax.0063s0024, Kalax.0063s0052, Kalax.0063s0061, Kalax.0063s0081, Kalax.0063s0091, Kalax.0063s0139, Kalax.0063s0140, Kalax.0063s0141, Kalax.0063s0145, Kalax.0064s0002, Kalax.0064s0003, Kalax.0064s0038, Kalax.0064s0052, Kalax.0064s0056, Kalax.0064s0057, Kalax.0064s0071, Kalax.0064s0087, Kalax.0064s0088, Kalax.0065s0002, Kalax.0065s0009, Kalax.0065s0022,
Kalax.0065s0030, Kalax.0065s0050, Kalax.0065s0053, Kalax.0065s0056, Kalax.0065s0059, Kalax.0065s0066, Kalax.0065s0069, Kalax.0065s0089, Kalax.0065s0107, Kalax.0065s0112, Kalax.0065s0116, Kalax.0066s0006, Kalax.0066s0018, Kalax.0066s0083, Kalax.0066s0089, Kalax.0067s0032, Kalax.0067s0035, Kalax.0067s0038, Kalax.0067s0044, Kalax.0067s0054, Kalax.0067s0109, Kalax.0067s0112, Kalax.0067s0115, Kalax.0068s0022, Kalax.0068s0026,
Kalax.0068s0055, Kalax.0068s0071, Kalax.0068s0096, Kalax.0068s0106, Kalax.0069s0017, Kalax.0069s0025, Kalax.0069s0033, Kalax.0069s0050, Kalax.0070s0007, Kalax.0070s0012, Kalax.0070s0035, Kalax.0070s0047, Kalax.0070s0070, Kalax.0070s0074, Kalax.0071s0051, Kalax.0071s0061, Kalax.0071s0070, Kalax.0071s0079, Kalax.0072s0014, Kalax.0072s0026, Kalax.0072s0040, Kalax.0072s0071, Kalax.0072s0083, Kalax.0073s0001, Kalax.0073s0016,
Kalax.0073s0024, Kalax.0073s0037, Kalax.0073s0045, Kalax.0073s0048, Kalax.0073s0055, Kalax.0073s0060, Kalax.0073s0068, Kalax.0073s0074, Kalax.0073s0079, Kalax.0073s0084, Kalax.0073s0094, Kalax.0073s0095, Kalax.0074s0046, Kalax.0074s0047, Kalax.0076s0006, Kalax.0076s0019, Kalax.0076s0030, Kalax.0076s0037, Kalax.0076s0084, Kalax.0077s0010, Kalax.0077s0050, Kalax.0077s0074, Kalax.0077s0075, Kalax.0077s0083, Kalax.0077s0084,
Kalax.0078s0019, Kalax.0078s0045, Kalax.0078s0058, Kalax.0078s0089, Kalax.0079s0008, Kalax.0079s0017, Kalax.0079s0021, Kalax.0079s0069, Kalax.0080s0006, Kalax.0080s0015, Kalax.0080s0016, Kalax.0080s0044, Kalax.0080s0064, Kalax.0081s0012, Kalax.0081s0022, Kalax.0081s0032, Kalax.0081s0091, Kalax.0082s0033, Kalax.0082s0040, Kalax.0082s0043, Kalax.0082s0055, Kalax.0082s0082, Kalax.0082s0086, Kalax.0082s0096, Kalax.0083s0003,
Kalax.0083s0014, Kalax.0083s0024, Kalax.0084s0009, Kalax.0084s0017, Kalax.0084s0019, Kalax.0084s0022, Kalax.0084s0097, Kalax.0084s0103, Kalax.0085s0024, Kalax.0085s0026, Kalax.0085s0027, Kalax.0085s0035, Kalax.0085s0100, Kalax.0085s0106, Kalax.0086s0013, Kalax.0086s0038, Kalax.0086s0040, Kalax.0086s0046, Kalax.0086s0047, Kalax.0086s0067, Kalax.0086s0078, Kalax.0086s0088, Kalax.0086s0091, Kalax.0087s0005, Kalax.0087s0014,
Kalax.0087s0015, Kalax.0087s0023, Kalax.0087s0026, Kalax.0087s0027, Kalax.0087s0057, Kalax.0087s0059, Kalax.0087s0065, Kalax.0087s0070, Kalax.0087s0072, Kalax.0088s0013, Kalax.0088s0015, Kalax.0088s0057, Kalax.0088s0083, Kalax.0088s0088, Kalax.0088s0097, Kalax.0089s0016, Kalax.0089s0038, Kalax.0089s0043, Kalax.0089s0049, Kalax.0089s0099, Kalax.0090s0005, Kalax.0090s0009, Kalax.0090s0028, Kalax.0090s0057, Kalax.0090s0061,
Kalax.0091s0002, Kalax.0091s0003, Kalax.0091s0015, Kalax.0091s0022, Kalax.0091s0041, Kalax.0091s0049, Kalax.0091s0053, Kalax.0091s0061, Kalax.0091s0089, Kalax.0091s0090, Kalax.0091s0108, Kalax.0091s0111, Kalax.0091s0115, Kalax.0092s0002, Kalax.0092s0033, Kalax.0092s0034, Kalax.0092s0044, Kalax.0092s0082, Kalax.0092s0091, Kalax.0092s0097, Kalax.0093s0021, Kalax.0093s0022, Kalax.0093s0071, Kalax.0093s0077, Kalax.0094s0030,
Kalax.0094s0031, Kalax.0094s0057, Kalax.0094s0065, Kalax.0095s0003, Kalax.0095s0014, Kalax.0095s0020, Kalax.0095s0023, Kalax.0095s0026, Kalax.0095s0048, Kalax.0095s0054, Kalax.0095s0071, Kalax.0095s0076, Kalax.0096s0032, Kalax.0096s0044, Kalax.0096s0053, Kalax.0096s0066, Kalax.0097s0001, Kalax.0097s0022, Kalax.0097s0023, Kalax.0097s0024, Kalax.0097s0025, Kalax.0097s0033, Kalax.0097s0034, Kalax.0097s0038, Kalax.0097s0047,
Kalax.0097s0071, Kalax.0097s0084, Kalax.0097s0100, Kalax.0097s0101, Kalax.0098s0004, Kalax.0098s0011, Kalax.0098s0035, Kalax.0099s0010, Kalax.0099s0043, Kalax.0099s0051, Kalax.0099s0060, Kalax.0099s0071, Kalax.0099s0080, Kalax.0099s0082, Kalax.0100s0003, Kalax.0100s0010, Kalax.0100s0036, Kalax.0100s0043, Kalax.0100s0071, Kalax.0100s0072, Kalax.0100s0087, Kalax.0100s0089, Kalax.0101s0004, Kalax.0101s0033, Kalax.0101s0034,
Kalax.0102s0008, Kalax.0102s0073, Kalax.0102s0085, Kalax.0103s0014, Kalax.0103s0025, Kalax.0103s0028, Kalax.0103s0078, Kalax.0103s0085, Kalax.0103s0092, Kalax.0104s0040, Kalax.0104s0042, Kalax.0104s0046, Kalax.0104s0057, Kalax.0104s0063, Kalax.0104s0065, Kalax.0104s0075, Kalax.0104s0076, Kalax.0104s0082, Kalax.0104s0090, Kalax.0104s0103, Kalax.0105s0003, Kalax.0105s0011, Kalax.0105s0022, Kalax.0105s0026, Kalax.0105s0044,
Kalax.0105s0049, Kalax.0105s0050, Kalax.0105s0073, Kalax.0105s0074, Kalax.0106s0015, Kalax.0106s0019, Kalax.0106s0039, Kalax.0106s0042, Kalax.0106s0047, Kalax.0106s0055, Kalax.0106s0071, Kalax.0107s0015, Kalax.0107s0016, Kalax.0107s0036, Kalax.0107s0090, Kalax.0108s0027, Kalax.0108s0040, Kalax.0108s0068, Kalax.0109s0004, Kalax.0109s0014, Kalax.0109s0015, Kalax.0109s0023, Kalax.0109s0025, Kalax.0109s0028, Kalax.0109s0029,
Kalax.0109s0030, Kalax.0109s0055, Kalax.0109s0058, Kalax.0109s0067, Kalax.0109s0081, Kalax.0109s0096, Kalax.0109s0099, Kalax.0109s0100, Kalax.0110s0023, Kalax.0110s0033, Kalax.0110s0056, Kalax.0110s0066, Kalax.0110s0076, Kalax.0110s0082, Kalax.0110s0088, Kalax.0110s0094, Kalax.0111s0022, Kalax.0111s0041, Kalax.0111s0042, Kalax.0111s0074, Kalax.0111s0075, Kalax.0111s0078, Kalax.0112s0013, Kalax.0112s0067, Kalax.0112s0081,
Kalax.0113s0002, Kalax.0113s0005, Kalax.0113s0009, Kalax.0113s0011, Kalax.0113s0053, Kalax.0114s0042, Kalax.0114s0047, Kalax.0114s0051, Kalax.0114s0072, Kalax.0114s0076, Kalax.0114s0092, Kalax.0114s0097, Kalax.0114s0098, Kalax.0114s0101, Kalax.0114s0102, Kalax.0114s0110, Kalax.0114s0113, Kalax.0114s0116, Kalax.0114s0118, Kalax.0114s0120, Kalax.0115s0013, Kalax.0115s0014, Kalax.0115s0015, Kalax.0115s0032, Kalax.0115s0034,
Kalax.0115s0063, Kalax.0115s0089, Kalax.0115s0096, Kalax.0115s0097, Kalax.0115s0107, Kalax.0116s0001, Kalax.0116s0050, Kalax.0116s0066, Kalax.0116s0067, Kalax.0116s0068, Kalax.0117s0008, Kalax.0117s0017, Kalax.0117s0044, Kalax.0117s0052, Kalax.0117s0054, Kalax.0117s0060, Kalax.0117s0066, Kalax.0117s0068, Kalax.0117s0089, Kalax.0117s0091, Kalax.0118s0001, Kalax.0118s0050, Kalax.0118s0057, Kalax.0118s0066, Kalax.0118s0086,
Kalax.0119s0011, Kalax.0119s0025, Kalax.0120s0033, Kalax.0120s0040, Kalax.0120s0041, Kalax.0120s0053, Kalax.0120s0058, Kalax.0120s0067, Kalax.0121s0005, Kalax.0121s0007, Kalax.0121s0015, Kalax.0121s0017, Kalax.0122s0007, Kalax.0122s0017, Kalax.0122s0025, Kalax.0122s0062, Kalax.0122s0063, Kalax.0123s0043, Kalax.0123s0044, Kalax.0123s0049, Kalax.0124s0009, Kalax.0124s0040, Kalax.0124s0041, Kalax.0124s0069, Kalax.0125s0012,
Kalax.0125s0030, Kalax.0125s0043, Kalax.0126s0001, Kalax.0126s0032, Kalax.0126s0033, Kalax.0126s0034, Kalax.0126s0054, Kalax.0126s0055, Kalax.0126s0060, Kalax.0126s0071, Kalax.0127s0053, Kalax.0127s0058, Kalax.0127s0065, Kalax.0127s0066, Kalax.0127s0077, Kalax.0128s0022, Kalax.0128s0023, Kalax.0128s0025, Kalax.0128s0061, Kalax.0128s0069, Kalax.0128s0074, Kalax.0128s0075, Kalax.0128s0079, Kalax.0129s0029, Kalax.0129s0033,
Kalax.0130s0020, Kalax.0130s0026, Kalax.0130s0057, Kalax.0130s0070, Kalax.0130s0075, Kalax.0130s0077, Kalax.0130s0093, Kalax.0131s0015, Kalax.0131s0023, Kalax.0131s0027, Kalax.0131s0035, Kalax.0131s0047, Kalax.0131s0052, Kalax.0131s0072, Kalax.0132s0015, Kalax.0132s0020, Kalax.0132s0025, Kalax.0132s0030, Kalax.0132s0035, Kalax.0132s0037, Kalax.0132s0039, Kalax.0132s0049, Kalax.0132s0075, Kalax.0132s0087, Kalax.0133s0005,
Kalax.0133s0022, Kalax.0133s0024, Kalax.0133s0025, Kalax.0133s0044, Kalax.0133s0045, Kalax.0134s0029, Kalax.0134s0043, Kalax.0134s0046, Kalax.0134s0059, Kalax.0135s0015, Kalax.0135s0016, Kalax.0135s0033, Kalax.0135s0054, Kalax.0135s0063, Kalax.0135s0069, Kalax.0135s0085, Kalax.0136s0002, Kalax.0136s0010, Kalax.0136s0015, Kalax.0136s0045, Kalax.0136s0047, Kalax.0136s0069, Kalax.0136s0084, Kalax.0136s0096, Kalax.0136s0097,
Kalax.0136s0111, Kalax.0136s0114, Kalax.0136s0125, Kalax.0136s0126, Kalax.0137s0007, Kalax.0137s0018, Kalax.0137s0025, Kalax.0137s0038, Kalax.0137s0050, Kalax.0137s0070, Kalax.0137s0076, Kalax.0137s0078, Kalax.0137s0083, Kalax.0138s0021, Kalax.0138s0023, Kalax.0138s0037, Kalax.0138s0042, Kalax.0138s0051, Kalax.0138s0054, Kalax.0139s0037, Kalax.0139s0058, Kalax.0139s0071, Kalax.0139s0080, Kalax.0139s0083, Kalax.0140s0014,
Kalax.0140s0020, Kalax.0140s0023, Kalax.0140s0024, Kalax.0140s0025, Kalax.0140s0026, Kalax.0140s0027, Kalax.0140s0046, Kalax.0140s0069, Kalax.0140s0078, Kalax.0141s0008, Kalax.0141s0015, Kalax.0141s0051, Kalax.0141s0071, Kalax.0142s0035, Kalax.0142s0048, Kalax.0142s0058, Kalax.0142s0059, Kalax.0142s0073, Kalax.0143s0015, Kalax.0143s0061, Kalax.0144s0011, Kalax.0144s0038, Kalax.0144s0049, Kalax.0144s0054, Kalax.0145s0003,
Kalax.0145s0016, Kalax.0145s0024, Kalax.0145s0041, Kalax.0145s0048, Kalax.0145s0052, Kalax.0146s0003, Kalax.0146s0054, Kalax.0146s0055, Kalax.0146s0083, Kalax.0146s0088, Kalax.0147s0006, Kalax.0147s0009, Kalax.0147s0024, Kalax.0147s0039, Kalax.0147s0042, Kalax.0147s0052, Kalax.0148s0036, Kalax.0148s0049, Kalax.0149s0007, Kalax.0149s0012, Kalax.0149s0044, Kalax.0149s0057, Kalax.0149s0066, Kalax.0150s0002, Kalax.0150s0003,
Kalax.0150s0036, Kalax.0150s0063, Kalax.0150s0064, Kalax.0150s0074, Kalax.0151s0042, Kalax.0152s0012, Kalax.0152s0019, Kalax.0152s0024, Kalax.0152s0027, Kalax.0152s0036, Kalax.0152s0041, Kalax.0152s0063, Kalax.0152s0070, Kalax.0152s0081, Kalax.0153s0010, Kalax.0153s0011, Kalax.0153s0034, Kalax.0154s0018, Kalax.0154s0020, Kalax.0154s0021, Kalax.0154s0045, Kalax.0154s0057, Kalax.0155s0021, Kalax.0155s0030, Kalax.0155s0045,
Kalax.0155s0054, Kalax.0155s0057, Kalax.0156s0008, Kalax.0156s0044, Kalax.0156s0049, Kalax.0156s0055, Kalax.0156s0056, Kalax.0156s0059, Kalax.0156s0060, Kalax.0156s0061, Kalax.0156s0076, Kalax.0156s0078, Kalax.0157s0007, Kalax.0158s0026, Kalax.0158s0038, Kalax.0158s0041, Kalax.0158s0042, Kalax.0158s0056, Kalax.0158s0075, Kalax.0159s0018, Kalax.0159s0021, Kalax.0159s0032, Kalax.0159s0042, Kalax.0159s0054, Kalax.0159s0055,
Kalax.0159s0062, Kalax.0160s0001, Kalax.0160s0019, Kalax.0160s0029, Kalax.0160s0033, Kalax.0160s0039, Kalax.0160s0044, Kalax.0160s0049, Kalax.0161s0023, Kalax.0161s0044, Kalax.0161s0046, Kalax.0161s0051, Kalax.0162s0004, Kalax.0162s0006, Kalax.0162s0011, Kalax.0162s0021, Kalax.0162s0028, Kalax.0162s0029, Kalax.0162s0052, Kalax.0162s0060, Kalax.0162s0084, Kalax.0162s0090, Kalax.0162s0095, Kalax.0162s0101, Kalax.0163s0005,
Kalax.0163s0006, Kalax.0163s0008, Kalax.0163s0010, Kalax.0163s0012, Kalax.0163s0029, Kalax.0163s0030, Kalax.0163s0031, Kalax.0163s0033, Kalax.0164s0005, Kalax.0164s0010, Kalax.0164s0029, Kalax.0164s0032, Kalax.0164s0049, Kalax.0164s0052, Kalax.0164s0064, Kalax.0164s0065, Kalax.0164s0074, Kalax.0164s0092, Kalax.0164s0098, Kalax.0165s0009, Kalax.0165s0029, Kalax.0165s0034, Kalax.0165s0057, Kalax.0166s0030, Kalax.0166s0037,
Kalax.0166s0045, Kalax.0166s0052, Kalax.0166s0057, Kalax.0167s0005, Kalax.0167s0013, Kalax.0167s0018, Kalax.0167s0038, Kalax.0167s0055, Kalax.0168s0016, Kalax.0168s0059, Kalax.0168s0070, Kalax.0168s0074, Kalax.0168s0076, Kalax.0168s0078, Kalax.0169s0017, Kalax.0169s0018, Kalax.0169s0026, Kalax.0169s0039, Kalax.0169s0056, Kalax.0170s0029, Kalax.0170s0053, Kalax.0171s0002, Kalax.0171s0036, Kalax.0172s0005, Kalax.0172s0006,
Kalax.0172s0032, Kalax.0172s0037, Kalax.0172s0046, Kalax.0172s0076, Kalax.0173s0011, Kalax.0173s0034, Kalax.0173s0049, Kalax.0174s0008, Kalax.0174s0011, Kalax.0174s0016, Kalax.0174s0017, Kalax.0174s0029, Kalax.0174s0030, Kalax.0174s0031, Kalax.0174s0035, Kalax.0174s0045, Kalax.0175s0023, Kalax.0175s0038, Kalax.0176s0053, Kalax.0177s0005, Kalax.0177s0018, Kalax.0177s0030, Kalax.0177s0033, Kalax.0177s0034, Kalax.0177s0039,
Kalax.0177s0041, Kalax.0177s0047, Kalax.0177s0048, Kalax.0177s0049, Kalax.0177s0057, Kalax.0177s0080, Kalax.0177s0082, Kalax.0177s0085, Kalax.0178s0044, Kalax.0178s0046, Kalax.0178s0058, Kalax.0178s0091, Kalax.0178s0092, Kalax.0179s0001, Kalax.0179s0009, Kalax.0179s0035, Kalax.0179s0046, Kalax.0179s0048, Kalax.0179s0052, Kalax.0179s0075, Kalax.0180s0046, Kalax.0180s0055, Kalax.0180s0058, Kalax.0180s0065, Kalax.0181s0010,
Kalax.0181s0026, Kalax.0181s0028, Kalax.0181s0052, Kalax.0181s0070, Kalax.0181s0071, Kalax.0181s0077, Kalax.0182s0010, Kalax.0182s0021, Kalax.0182s0038, Kalax.0182s0052, Kalax.0182s0068, Kalax.0182s0074, Kalax.0183s0012, Kalax.0183s0028, Kalax.0183s0048, Kalax.0183s0051, Kalax.0183s0057, Kalax.0183s0063, Kalax.0184s0014, Kalax.0184s0025, Kalax.0185s0026, Kalax.0185s0030, Kalax.0185s0033, Kalax.0185s0036, Kalax.0186s0002,
Kalax.0186s0015, Kalax.0186s0016, Kalax.0186s0022, Kalax.0186s0026, Kalax.0186s0034, Kalax.0186s0045, Kalax.0186s0057, Kalax.0186s0060, Kalax.0186s0061, Kalax.0187s0017, Kalax.0188s0005, Kalax.0188s0011, Kalax.0188s0019, Kalax.0189s0017, Kalax.0189s0021, Kalax.0189s0022, Kalax.0189s0030, Kalax.0189s0035, Kalax.0189s0037, Kalax.0189s0050, Kalax.0189s0058, Kalax.0189s0060, Kalax.0189s0062, Kalax.0189s0063, Kalax.0190s0009,
Kalax.0190s0026, Kalax.0190s0037, Kalax.0190s0044, Kalax.0190s0059, Kalax.0190s0061, Kalax.0191s0034, Kalax.0191s0035, Kalax.0191s0036, Kalax.0191s0039, Kalax.0192s0003, Kalax.0192s0006, Kalax.0192s0009, Kalax.0192s0024, Kalax.0193s0007, Kalax.0193s0056, Kalax.0194s0025, Kalax.0194s0043, Kalax.0195s0002, Kalax.0195s0021, Kalax.0195s0024, Kalax.0195s0030, Kalax.0195s0032, Kalax.0195s0076, Kalax.0196s0004, Kalax.0196s0012,
Kalax.0196s0020, Kalax.0196s0026, Kalax.0196s0028, Kalax.0196s0039, Kalax.0196s0055, Kalax.0196s0056, Kalax.0196s0060, Kalax.0196s0072, Kalax.0196s0074, Kalax.0196s0084, Kalax.0196s0098, Kalax.0196s0100, Kalax.0197s0025, Kalax.0197s0026, Kalax.0197s0030, Kalax.0198s0010, Kalax.0199s0003, Kalax.0199s0008, Kalax.0199s0033, Kalax.0199s0045, Kalax.0199s0046, Kalax.0199s0066, Kalax.0200s0006, Kalax.0200s0036, Kalax.0201s0004,
Kalax.0201s0006, Kalax.0201s0010, Kalax.0201s0043, Kalax.0201s0058, Kalax.0202s0023, Kalax.0202s0030, Kalax.0202s0051, Kalax.0203s0005, Kalax.0203s0008, Kalax.0203s0021, Kalax.0203s0025, Kalax.0203s0028, Kalax.0203s0031, Kalax.0203s0036, Kalax.0203s0049, Kalax.0203s0052, Kalax.0203s0053, Kalax.0204s0003, Kalax.0204s0008, Kalax.0204s0026, Kalax.0204s0039, Kalax.0204s0055, Kalax.0204s0056, Kalax.0204s0063, Kalax.0204s0072,
Kalax.0204s0073, Kalax.0204s0082, Kalax.0204s0086, Kalax.0205s0006, Kalax.0205s0008, Kalax.0205s0010, Kalax.0205s0013, Kalax.0205s0020, Kalax.0205s0022, Kalax.0205s0035, Kalax.0205s0060, Kalax.0205s0066, Kalax.0205s0078, Kalax.0205s0087, Kalax.0206s0028, Kalax.0206s0041, Kalax.0206s0046, Kalax.0206s0064, Kalax.0206s0068, Kalax.0207s0027, Kalax.0208s0004, Kalax.0208s0011, Kalax.0208s0018, Kalax.0208s0033, Kalax.0208s0047,
Kalax.0209s0032, Kalax.0209s0047, Kalax.0209s0055, Kalax.0210s0005, Kalax.0210s0009, Kalax.0210s0025, Kalax.0210s0059, Kalax.0210s0069, Kalax.0211s0028, Kalax.0211s0037, Kalax.0211s0045, Kalax.0211s0051, Kalax.0212s0007, Kalax.0212s0017, Kalax.0213s0009, Kalax.0213s0012, Kalax.0213s0019, Kalax.0213s0027, Kalax.0213s0038, Kalax.0213s0053, Kalax.0214s0009, Kalax.0214s0013, Kalax.0214s0032, Kalax.0214s0037, Kalax.0215s0019,
Kalax.0215s0026, Kalax.0216s0001, Kalax.0216s0002, Kalax.0216s0034, Kalax.0216s0035, Kalax.0216s0036, Kalax.0216s0050, Kalax.0216s0057, Kalax.0216s0064, Kalax.0216s0069, Kalax.0217s0013, Kalax.0217s0032, Kalax.0217s0044, Kalax.0217s0060, Kalax.0217s0062, Kalax.0217s0068, Kalax.0217s0069, Kalax.0218s0008, Kalax.0218s0017, Kalax.0218s0030, Kalax.0218s0031, Kalax.0218s0035, Kalax.0218s0044, Kalax.0218s0060, Kalax.0218s0063,
Kalax.0219s0016, Kalax.0219s0042, Kalax.0220s0005, Kalax.0220s0006, Kalax.0220s0011, Kalax.0220s0047, Kalax.0220s0049, Kalax.0222s0024, Kalax.0222s0025, Kalax.0224s0008, Kalax.0224s0016, Kalax.0224s0042, Kalax.0224s0048, Kalax.0225s0006, Kalax.0225s0007, Kalax.0225s0018, Kalax.0225s0036, Kalax.0225s0040, Kalax.0225s0058, Kalax.0225s0068, Kalax.0226s0013, Kalax.0226s0030, Kalax.0226s0031, Kalax.0226s0052, Kalax.0227s0022,
Kalax.0227s0027, Kalax.0227s0028, Kalax.0227s0037, Kalax.0227s0042, Kalax.0228s0036, Kalax.0228s0037, Kalax.0229s0009, Kalax.0229s0011, Kalax.0229s0041, Kalax.0229s0042, Kalax.0229s0052, Kalax.0229s0073, Kalax.0230s0001, Kalax.0230s0029, Kalax.0230s0040, Kalax.0230s0047, Kalax.0231s0002, Kalax.0231s0010, Kalax.0231s0011, Kalax.0231s0029, Kalax.0232s0010, Kalax.0232s0017, Kalax.0232s0023, Kalax.0232s0024, Kalax.0232s0030

Regulon: Kalax.0232s0013 targets
